A KEGG organism pathway
Organism: Sander vitreus (walleye) (Eukaryotes > Animals > Fishes > other Teleostei)
Derived from the reference map by orthology, which does not show that the pathway is active here.
Only part of this genome's gene assignments is listed here.

[Genes]
* hspa8b (144515269): heat shock 70kDa protein 1/6/8 [K03283]
* hsc70 (144519787): heat shock 70kDa protein 1/6/8 [K03283]
* hspa1b (144520814): heat shock 70kDa protein 1/6/8 [K03283]
* hspa8 (144527363): heat shock 70kDa protein 1/6/8 [K03283]
* 144530375: heat shock 70kDa protein 1/6/8 [K03283]
* snw1 (144533379): SNW domain-containing protein 1 [K06063]
* ppie (144535100): peptidyl-prolyl isomerase E (cyclophilin E) [K09564; EC 5.2.1.8]
* prpf19 (144524435): pre-mRNA-processing factor 19 [K10599; EC 2.3.2.27]
* snrpb (144517422): small nuclear ribonucleoprotein B and B' [K11086]
* snrpd1 (144529161): small nuclear ribonucleoprotein D1 [K11087]
* snrpa (144515342): U1 small nuclear ribonucleoprotein A [K11091]
* snrpa1 (144521924): U2 small nuclear ribonucleoprotein A' [K11092]
* snrnp70 (144529628): U1 small nuclear ribonucleoprotein 70kDa [K11093]
* snrpb2 (144532166): U2 small nuclear ribonucleoprotein B'' [K11094]
* snrpd2 (144515571): small nuclear ribonucleoprotein D2 [K11096]
* snrpe (144517445): small nuclear ribonucleoprotein E [K11097]
* snrpf (144512472): small nuclear ribonucleoprotein F [K11098]
* sart1 (144526099): U4/U6.U5 tri-snRNP-associated protein 1 [K11984]
* lsm3 (144517253): U6 snRNA-associated Sm-like protein LSm3 [K12622]
* lsm4 (144523241): U6 snRNA-associated Sm-like protein LSm4 [K12623]
* lsm5 (144537103): U6 snRNA-associated Sm-like protein LSm5 [K12624]
* lsm6 (144525653): U6 snRNA-associated Sm-like protein LSm6 [K12625]
* lsm7 (144523404): U6 snRNA-associated Sm-like protein LSm7 [K12626]
* lsm8 (144537672): U6 snRNA-associated Sm-like protein LSm8 [K12627]
* prpf4 (144531454): U4/U6 small nuclear ribonucleoprotein PRP4 [K12662]
* ppil1 (144516920): peptidyl-prolyl cis-trans isomerase-like 1 [K12733; EC 5.2.1.8]
* hnrnpa1b (144520920): heterogeneous nuclear ribonucleoprotein A1/A3 [K12741]
* hnrnpa3 (144525263): heterogeneous nuclear ribonucleoprotein A1/A3 [K12741]
* dhx16 (144519276): pre-mRNA-splicing factor ATP-dependent RNA helicase DHX16 [K12813; EC 5.6.2.6]
* dhx38 (144516963): pre-mRNA-splicing factor ATP-dependent RNA helicase DHX38/PRP16 [K12815; EC 5.6.2.6]
* 144524674: pre-mRNA-splicing factor ATP-dependent RNA helicase DHX15/PRP43 [K12820; EC 5.6.2.6]
* dhx15 (144534058): pre-mRNA-splicing factor ATP-dependent RNA helicase DHX15/PRP43 [K12820; EC 5.6.2.6]
* tcerg1b (144527524): transcription elongation regulator 1 [K12824]
* sf3a1 (144517887): splicing factor 3A subunit 1 [K12825]
* sf3a2 (144526320): splicing factor 3A subunit 2 [K12826]
* sf3a3 (144529038): splicing factor 3A subunit 3 [K12827]
* sf3b1 (144525623): splicing factor 3B subunit 1 [K12828]
* sf3b3 (144522612): splicing factor 3B subunit 3 [K12830]
* sf3b5 (144532582): splicing factor 3B subunit 5 [K12832]
* sf3b6 (144533655): pre-mRNA branch site protein p14 [K12833]
* ddx42 (144530704): ATP-dependent RNA helicase DDX42 [K12835; EC 5.6.2.7]
* 144512912: splicing factor U2AF 35 kDa subunit [K12836]
* u2af1 (144525364): splicing factor U2AF 35 kDa subunit [K12836]
* u2af2a (144519516): splicing factor U2AF 65 kDa subunit [K12837]
* 144530703: splicing factor U2AF 65 kDa subunit [K12837]
* smndc1 (144532660): survival of motor neuron-related-splicing factor 30 [K12839]
* rbm17 (144512211): splicing factor 45 [K12840]
* cherp (144523718): calcium homeostasis endoplasmic reticulum protein [K12841]
* u2surp (144537523): U2-associated protein SR140 [K12842]
* prpf3 (144519594): U4/U6 small nuclear ribonucleoprotein PRP3 [K12843]
* prpf31 (144519570): U4/U6 small nuclear ribonucleoprotein PRP31 [K12844]
* 144536625: U4/U6 small nuclear ribonucleoprotein SNU13 [K12845]
* usp39 (144518240): U4/U6.U5 tri-snRNP-associated protein 2 [K12847]
* zmat2 (144527361): U4/U6.U5 tri-snRNP component SNU23 [K12848]
* prpf38a (144523012): pre-mRNA-splicing factor 38A [K12849]
* prpf38b (144526314): pre-mRNA-splicing factor 38B [K12850]
* eftud2 (144530138): 116 kDa U5 small nuclear ribonucleoprotein component [K12852]
* prpf6 (144521009): pre-mRNA-processing factor 6 [K12855]
* prpf8 (144515429): pre-mRNA-processing factor 8 [K12856]
* cdc5l (144532235): pre-mRNA-splicing factor CDC5/CEF1 [K12860]
* bcas2 (144520607): pre-mRNA-splicing factor SPF27 [K12861]
* cwc15 (144527599): protein CWC15 [K12863]
* ctnnbl1 (144520579): beta-catenin-like protein 1 [K12864]
* pqbp1 (144521191): polyglutamine-binding protein 1 [K12865]
* isy1 (144517413): pre-mRNA-splicing factor ISY1 [K12870]
* aqr (144534917): intron-binding protein aquarius [K12874]
* rbm8a (144519235): RNA-binding protein 8A [K12876]
* magoh (144523702): protein mago nashi [K12877]
* thoc1 (144526517): THO complex subunit 1 [K12878]
* thoc2 (144527309): THO complex subunit 2 [K12879]
* thoc3 (144524044): THO complex subunit 3 [K12880]
* alyref (144529671): THO complex subunit 4 [K12881]
* ncbp1 (144524067): nuclear cap-binding protein subunit 1 [K12882]
* rbmx (144524237): heterogeneous nuclear ribonucleoprotein G [K12885]
* srsf1a (144514169): serine/arginine-rich splicing factor 1 [K12890]
* srsf1b (144527527): serine/arginine-rich splicing factor 1 [K12890]
* srsf3b (144516852): serine/arginine-rich splicing factor 3 [K12892]
* srsf3a (144516934): serine/arginine-rich splicing factor 3 [K12892]
* 144520690: serine/arginine-rich splicing factor 4/5/6 [K12893]
* srsf4 (144528535): serine/arginine-rich splicing factor 4/5/6 [K12893]
* srsf5b (144533197): serine/arginine-rich splicing factor 4/5/6 [K12893]
* srsf7a (144515863): serine/arginine-rich splicing factor 7 [K12896]
* 144535296: transformer-2 protein [K12897]
* eif4a3 (144513378): ATP-dependent RNA helicase [K13025; EC 5.6.2.7]
* sf1 (144534008): splicing factor 1 [K13095]
* fus (144530815): RNA-binding protein FUS [K13098]
* thoc5 (144518155): THO complex subunit 5 [K13174]
* thoc6 (144530629): THO complex subunit 6 [K13175]
* thoc7 (144516561): THO complex subunit 7 [K13176]

The pathway described above: Spliceosome - Sander vitreus (walleye)
KEGG pathway svit03040
Class: Genetic Information Processing > Transcription
